RMTs methylate histone arginines

Organism: Sus scrofa
Source: Reactome R-SSC-3214858

Inferred computationally, by protein orthology, from the curated human pathway; names of forms and residue numbers follow that pathway's proteins.

Part of: Chromatin modifying enzymes

PMID: 15485929, 23235912, 17218272, 21502321, 15186775, 16103216, 17898714, 18079182, 19150423, 843361, 17898715

Steps, following the curated links (steps without a link are placed after those that make their inputs):

Step 1: CDK4 in CCND1:CDK4:PRMT5:WDR77 phosphorylates WDR77
Inputs: CCND1:CDK4:PRMT5:WDR77
Outputs: CCND1:CDK4:PRMT5:pT5-WDR77
Compartment: nucleoplasm
Catalyst: CCND1:CDK4:PRMT5:WDR77, cyclin-dependent protein serine/threonine kinase regulator activity (active unit: CDK4) (EC 2.7.1)
Where:
  CCND1:CDK4:PRMT5:WDR77 = complex of PRMT5:WDR77, CCND1, CDK4
  PRMT5:WDR77 = complex of WDR77, PRMT5
  CCND1:CDK4:PRMT5:pT5-WDR77 = complex of PRMT5:pT5-WDR77, CCND1, CDK4
  PRMT5:pT5-WDR77 = complex of phospho-WDR77, PRMT5
  phospho-WDR77: with O-phospho-L-threonine at 5
PMID: 16163738, 11124803, 12432268, 20951943
Next: step 7, step 6, step 2

Step 2: COPRS binds CCND1:CDK4:PRMT5:pT5-WDR77
Inputs: COPRS + CCND1:CDK4:PRMT5:pT5-WDR77
Outputs: CCND1:CDK4:PRMT5:pT5-WDR77:COPRS
Compartment: nucleoplasm
Where:
  CCND1:CDK4:PRMT5:pT5-WDR77:COPRS = complex of COPRS, CCND1:CDK4:PRMT5:pT5-WDR77
PMID: 18404153
Next: step 3

Step 3: COPRS:CCND1:CDK4:PRMT5:pT5-WDR77 methylates arginine-4 of histone H4
Inputs: MeR4-HIST1H4, HIST1H4 + SAM
Outputs: Me2sR4-HIST1H4, MeR4-HIST1H4 + SAH
Compartment: nucleoplasm
Catalyst: CCND1:CDK4:PRMT5:pT5-WDR77:COPRS, histone methyltransferase activity (active unit: PRMT5) (EC 2.1.1.354)
Activated by: SWI/SNF chromatin remodelling complex:PRMT5:pT5-WDR77
Where:
  MeR4-HIST1H4, HIST1H4 = any of HIST1H4 (H4C11), MeR4-HIST1H4 (H4C11)
  MeR4-HIST1H4 (H4C11): with omega-N-methyl-L-arginine at 4
  SAM = S-adenosyl-L-methionine zwitterion
  Me2sR4-HIST1H4, MeR4-HIST1H4 = any of Me2sR4-HIST1H4 (H4C11), MeR4-HIST1H4 (H4C11)
  Me2sR4-HIST1H4 (H4C11): with symmetric dimethyl-L-arginine at 4
  SAH = S-adenosyl-L-homocysteine zwitterion
  SWI/SNF chromatin remodelling complex:PRMT5:pT5-WDR77 = complex of PRMT5:pT5-WDR77, SWI/SNF chromatin remodelling complex
  SWI/SNF chromatin remodelling complex = complex of SMARCA2,SMARCA4:SMARCB1:SMARCC1:SMARCC2, SWI/SNF additional components
  SMARCA2,SMARCA4:SMARCB1:SMARCC1:SMARCC2 = complex of SMARCC2, SMARCC1, SMARCB1, SMARCA4
  SWI/SNF additional components = any of ARID1A, ARID1B, PBRM1, SMARCD1, SMARCD2, SMARCD3, SMARCE1, ACTL6A
PMID: 15485929, 18404153, 19234465
Next: step 4

Step 4: DNMT3A binds Me2sR4-HIST1H4
Inputs: Me2sR4-HIST1H4 (H4C11) + DNMT3A
Outputs: Me2R4-HIST1H4:DNMT3A
Compartment: nucleoplasm
Where:
  Me2R4-HIST1H4:DNMT3A = complex of Me2sR4-HIST1H4 (H4C11), DNMT3A
PMID: 19234465

Step 5: PRMT5:pT5-WDR77 methylates arginine-4 of histone H2A
Inputs: Histone H2A + 2 SAM
Outputs: 2 SAH + Me2sR4-histone H2A
Compartment: nucleoplasm
Catalyst: CCND1:CDK4:PRMT5:pT5-WDR77:COPRS, histone methyltransferase activity (active unit: PRMT5) (EC 2.1.1.354)
Where:
  Histone H2A = any of H2AB3 (H2AB2), H2AC4 (H2AC8), HIST1H2AJ homologue H2AC14, H2AC6, HIST2H2AA3 homologue H2AC18, HIST2H2AC homologue H2AC20, H2AJ, H2AZ2, H2AX
  Me2sR4-histone H2A = any of H2AB3 (H2AB2) {symmetric dimethyl-L-arginine at 4}, H2AC4 (H2AC8) {symmetric dimethyl-L-arginine at 4}, Me2sR4-HIST1H2AJ homologue H2AC14, H2AC6 {symmetric dimethyl-L-arginine at 4}, Me2sR4-HIST2H2AA3 homologue H2AC18, Me2sR4-HIST2H2AC homologue H2AC20, H2AX {symmetric dimethyl-L-arginine at 4}, H2AC1 {symmetric dimethyl-L-arginine at 4}, Me2sR4-HIST1H2AH homologue H2AC12
  Me2sR4-HIST1H2AJ homologue H2AC14: with symmetric dimethyl-L-arginine at 4
  Me2sR4-HIST2H2AA3 homologue H2AC18: with symmetric dimethyl-L-arginine at 4
  Me2sR4-HIST2H2AC homologue H2AC20: with symmetric dimethyl-L-arginine at 4
  Me2sR4-HIST1H2AH homologue H2AC12: with symmetric dimethyl-L-arginine at 4
PMID: 15485929, 18404153

Step 6: CCND1:CDK4:PRMT5:pT5-WDR77 methylates MeR9-histone H3
Inputs: MeR9-histone H3 + SAM
Outputs: Me2sR9-histone H3 + SAH
Compartment: nucleoplasm
Catalyst: CCND1:CDK4:PRMT5:pT5-WDR77, histone H3 methyltransferase activity (active unit: PRMT5)
Where:
  MeR9-histone H3 = any of HIST1H3E (H3C4) {omega-N-methyl-L-arginine at 9}, H3C15 (H3C14)(2-136) {omega-N-methyl-L-arginine at 9}
  Me2sR9-histone H3 = any of HIST1H3E (H3C4) {symmetric dimethyl-L-arginine at 9}, H3C15 (H3C14)(2-136) {symmetric dimethyl-L-arginine at 9}
PMID: 17627275, 15485929, 10381882

Step 7: CCND1:CDK4:PRMT5:pT5-WDR77 methylates arginine-9 of histone H3
Inputs: SAM + Replicative histone H3
Outputs: MeR9-histone H3 + SAH
Compartment: nucleoplasm
Catalyst: CCND1:CDK4:PRMT5:pT5-WDR77, histone H3 methyltransferase activity (active unit: PRMT5)
Activated by: SWI/SNF chromatin remodelling complex:PRMT5:pT5-WDR77
Where:
  Replicative histone H3 = any of HIST1H3E (H3C4), H3C15 (H3C14)(1-136)
PMID: 17627275, 15485929, 10381882

Step 8: PRMT1,PRMT6 methylate arginine-4 of histone H4
Inputs: HIST1H4 (H4C11) + SAM
Outputs: MeR4-HIST1H4 (H4C11) + SAH
Compartment: nucleoplasm
Catalyst: PRMT1,PRMT6, protein-arginine N-methyltransferase activity (EC 2.1.1)
Where:
  PRMT1,PRMT6 = any of PRMT1, PRMT6
PMID: 11448779, 16861234, 15866169, 11387442, 18079182, 10848611

Step 9: PRMT1,PRMT6 methylate MeR4-HIST1H4
Inputs: SAM + MeR4-HIST1H4 (H4C11)
Outputs: Me2aR4-HIST1H4 (H4C11) + SAH
Compartment: nucleoplasm
Catalyst: PRMT1,PRMT6, protein-arginine N-methyltransferase activity (EC 2.1.1)
Where:
  Me2aR4-HIST1H4 (H4C11): with asymmetric dimethyl-L-arginine at 4
PMID: 11448779, 16861234, 15866169, 11387442, 18079182, 10848611

Step 10: PRMT5:WDR77, PRMT7 methylate arginine-3 of histone H3
Inputs: SAM + Replicative histone H3
Outputs: Me2sR3-histone H3 + SAH
Compartment: nucleoplasm
Catalyst: PRMT5:pT5-WDR77, PRMT7, protein-arginine N-methyltransferase activity (EC 2.1.1)
Where:
  Me2sR3-histone H3 = any of HIST1H3E (H3C4) {symmetric dimethyl-L-arginine at 3}, H3C15 (H3C14)(2-136) {symmetric dimethyl-L-arginine at 3}
  PRMT5:pT5-WDR77, PRMT7 = any of PRMT5:pT5-WDR77, PRMT7
PMID: 22231400, 23671120, 17898714, 18079182
Next: step 11

Step 11: WDR5 binds Me2sR3-replicative histone H3
Inputs: Me2sR3-histone H3 + WDR5
Outputs: WDR5:Me2sR3-histone H3
Compartment: nucleoplasm
Where:
  WDR5:Me2sR3-histone H3 = complex of Me2sR3-histone H3, WDR5
PMID: 22231400

Step 12: RBBP7 binds histone H3
Inputs: RBBP7 + Replicative histone H3
Outputs: RBBP7:Replicative histone H3
Compartment: nucleoplasm
Negative regulators: Me2sR3-histone H3
Where:
  RBBP7:Replicative histone H3 = complex of RBBP7, Replicative histone H3
PMID: 22231400

Step 13: PRMT5 binds WDR77
Inputs: PRMT5 + WDR77
Outputs: PRMT5:WDR77
Compartment: nucleoplasm
Negative regulators: p-Y297,304,307-PRMT5
Where:
  p-Y297,304,307-PRMT5: with O4'-phospho-L-tyrosine at 297, O4'-phospho-L-tyrosine at 304, O4'-phospho-L-tyrosine at 307
PMID: 23071334, 23451136, 11756452

Step 14: CARM1 methylates arginine-27 of histone H3
Inputs: SAM + MeR27-histone H3, Histone H3
Outputs: Me2aR27-histone H3, MeR27-histone H3 + SAH
Compartment: nucleoplasm
Catalyst: CARM1, protein-arginine N-methyltransferase activity (EC 2.1.1)
Where:
  MeR27-histone H3, Histone H3 = any of MeR27-replicative histone H3, Replicative histone H3
  MeR27-replicative histone H3 = any of HIST1H3E (H3C4) {omega-N-methyl-L-arginine at 27}, H3C15 (H3C14)(2-136) {omega-N-methyl-L-arginine at 27}
  Me2aR27-histone H3, MeR27-histone H3 = any of Me2aR-histone H3, MeR27-replicative histone H3
  Me2aR-histone H3 = any of HIST1H3E (H3C4) {asymmetric dimethyl-L-arginine at 27}, H3C15 (H3C14)(2-136) {asymmetric dimethyl-L-arginine at 27}
PMID: 11751582, 11341840, 11747826

Step 15: PRMT6 methylates arginine-4 of histone H2A
Inputs: SAM + MeR4-histone H2A, Histone H2A
Outputs: Me2aR4-histone H2A, MeR4-histone H2A + SAH
Compartment: nucleoplasm
Catalyst: PRMT6, protein-arginine N-methyltransferase activity (EC 2.1.1)
Where:
  MeR4-histone H2A, Histone H2A = any of Histone H2A, MeR4-histone H2A
  MeR4-histone H2A = any of MeR4-histone HIST1H2A, MeR4-histone HIST2H2A, MeR4-HIST3H2A homologue H2AC25
  MeR4-histone HIST1H2A = any of H2AC1 {omega-N-methyl-L-arginine at 4}, H2AC4 (H2AC8) {omega-N-methyl-L-arginine at 4}, H2AC6 {omega-N-methyl-L-arginine at 4}, MeR4-HIST1H2AG (H2AC7), MeR4-HIST1H2AH homologue H2AC12, MeR4-HIST1H2AJ homologue H2AC14
  MeR4-HIST1H2AG (H2AC7): with omega-N-methyl-L-arginine at 4
  MeR4-HIST1H2AH homologue H2AC12: with omega-N-methyl-L-arginine at 4
  MeR4-HIST1H2AJ homologue H2AC14: with omega-N-methyl-L-arginine at 4
  MeR4-histone HIST2H2A = any of MeR4-HIST2H2AA3 homologue H2AC18, MeR4-HIST2H2AB homologue H2AC21, MeR4-HIST2H2AC homologue H2AC20
  MeR4-HIST2H2AA3 homologue H2AC18: with omega-N-methyl-L-arginine at 4
  MeR4-HIST2H2AB homologue H2AC21: with omega-N-methyl-L-arginine at 4
  MeR4-HIST2H2AC homologue H2AC20: with omega-N-methyl-L-arginine at 4
  MeR4-HIST3H2A homologue H2AC25: with omega-N-methyl-L-arginine at 4
  Me2aR4-histone H2A, MeR4-histone H2A = any of MeR4-histone H2A, Me2aR4-histone H2A
  Me2aR4-histone H2A = any of Me2aR4-histone HIST1H2A, Me2aR4-histone HIST2H2A, Me2aR4-HIST3H2A homologue H2AC25
  Me2aR4-histone HIST1H2A = any of H2AC1 {asymmetric dimethyl-L-arginine at 4}, H2AC4 (H2AC8) {asymmetric dimethyl-L-arginine at 4}, H2AC6 {asymmetric dimethyl-L-arginine at 4}, Me2aR4-HIST1H2AG (H2AC7), Me2aR4-HIST1H2AH homologue H2AC12, Me2aR4-HIST1H2AJ homologue H2AC14
  Me2aR4-HIST1H2AG (H2AC7): with asymmetric dimethyl-L-arginine at 4
  Me2aR4-HIST1H2AH homologue H2AC12: with asymmetric dimethyl-L-arginine at 4
  Me2aR4-HIST1H2AJ homologue H2AC14: with asymmetric dimethyl-L-arginine at 4
  Me2aR4-histone HIST2H2A = any of Me2aR4-HIST2H2AA3 homologue H2AC18, Me2aR4-HIST2H2AB homologue H2AC21, Me2aR4-HIST2H2AC homologue H2AC20
  Me2aR4-HIST2H2AA3 homologue H2AC18: with asymmetric dimethyl-L-arginine at 4
  Me2aR4-HIST2H2AB homologue H2AC21: with asymmetric dimethyl-L-arginine at 4
  Me2aR4-HIST2H2AC homologue H2AC20: with asymmetric dimethyl-L-arginine at 4
  Me2aR4-HIST3H2A homologue H2AC25: with asymmetric dimethyl-L-arginine at 4
PMID: 17898714, 18079182

Step 16: SWI/SNF chromatin remodelling complex enhances MEP50:PRMT5 methyltransferase activity
Inputs: PRMT5:pT5-WDR77 + SWI/SNF chromatin remodelling complex
Outputs: SWI/SNF chromatin remodelling complex:PRMT5:pT5-WDR77
Compartment: nucleoplasm
PMID: 11880634, 11263494, 15485929, 16568092, 9671307, 8895581, 11313485, 18339542, 11095756, 19234488, 10078207, 9892189, 9845365

Step 17: PRMT3 transfers 3xCH3 from 3xAdoMet to RPS2
Inputs: RPS2(1-293) + 2 SAM
Outputs: Me2aR-RPS2 + 2 SAH
Compartment: cytosol
Catalyst: PRMT3, protein-arginine N-methyltransferase activity (EC 2.1.1)
Where:
  Me2aR-RPS2: with asymmetric dimethyl-L-arginine
PMID: 15473865, 9642256, 17439947, 10899106

Step 18: CARM1, PRMT6 methylate arginine-3 of histone H3
Inputs: MeR3-histone H3, Histone H3 + SAM
Outputs: Me2aR3-histone H3, MeR3-histone H3 + SAH
Compartment: nucleoplasm
Catalyst: CARM1, PRMT6, protein-arginine N-methyltransferase activity (EC 2.1.1)
Where:
  MeR3-histone H3, Histone H3 = any of MeR3-histone H3, Replicative histone H3
  MeR3-histone H3 = any of HIST1H3E (H3C4) {omega-N-methyl-L-arginine at 3}, H3C15 (H3C14)(2-136) {omega-N-methyl-L-arginine at 3}
  Me2aR3-histone H3, MeR3-histone H3 = any of MeR3-histone H3, Me2aR3-histone H3
  Me2aR3-histone H3 = any of HIST1H3E (H3C4) {asymmetric dimethyl-L-arginine at 3}, H3C15 (H3C14)(2-136) {asymmetric dimethyl-L-arginine at 3}
  CARM1, PRMT6 = any of CARM1, PRMT6
PMID: 11341840, 17898714, 17215844, 18079182

Step 19: PRMT6 methylates histone H2A arginine-30 (H2AR29)
Inputs: MeR30-histone H2A, Histone H2A + SAM
Outputs: Me2aR30-histone H2A, MeR30-histone H2A + SAH
Compartment: nucleoplasm
Catalyst: PRMT6, protein-arginine N-methyltransferase activity (EC 2.1.1)
Where:
  MeR30-histone H2A, Histone H2A = any of Histone H2A, MeR30-histone H2A
  MeR30-histone H2A = any of MeR30-histone HIST1H2A, MeR30-histone HIST2H2A, MeR30-HIST3H2A homologue H2AC25
  MeR30-histone HIST1H2A = any of H2AC1 {omega-N-methyl-L-arginine at 30}, H2AC4 (H2AC8) {omega-N-methyl-L-arginine at 30}, H2AC6 {omega-N-methyl-L-arginine at 30}, MeR30-HIST1H2AG (H2AC7), MeR30-HIST1H2AH homologue H2AC12, MeR30-HIST1H2AJ homologue H2AC14
  MeR30-HIST1H2AG (H2AC7): with omega-N-methyl-L-arginine at 30
  MeR30-HIST1H2AH homologue H2AC12: with omega-N-methyl-L-arginine at 30
  MeR30-HIST1H2AJ homologue H2AC14: with omega-N-methyl-L-arginine at 30
  MeR30-histone HIST2H2A = any of MeR30-HIST2H2AA3 homologue H2AC18, MeR30-HIST2H2AB homologue H2AC21, MeR30-HIST2H2AC homologue H2AC20
  MeR30-HIST2H2AA3 homologue H2AC18: with omega-N-methyl-L-arginine at 30
  MeR30-HIST2H2AB homologue H2AC21: with omega-N-methyl-L-arginine at 30
  MeR30-HIST2H2AC homologue H2AC20: with omega-N-methyl-L-arginine at 30
  MeR30-HIST3H2A homologue H2AC25: with omega-N-methyl-L-arginine at 30
  Me2aR30-histone H2A, MeR30-histone H2A = any of MeR30-histone H2A, Me2aR30-histone H2A
  Me2aR30-histone H2A = any of Me2aR30-histone HIST1H2A, Me2aR30-histone HIST2H2A, Me2aR30-HIST3H2A homologue H2AC25
  Me2aR30-histone HIST1H2A = any of H2AC1 {asymmetric dimethyl-L-arginine at 30}, H2AC4 (H2AC8) {asymmetric dimethyl-L-arginine at 30}, H2AC6 {asymmetric dimethyl-L-arginine at 30}, Me2aR30-HIST1H2AG (H2AC7), Me2aR30-HIST1H2AH homologue H2AC12, Me2aR30-HIST1H2AJ homologue H2AC14
  Me2aR30-HIST1H2AG (H2AC7): with asymmetric dimethyl-L-arginine at 30
  Me2aR30-HIST1H2AH homologue H2AC12: with asymmetric dimethyl-L-arginine at 30
  Me2aR30-HIST1H2AJ homologue H2AC14: with asymmetric dimethyl-L-arginine at 30
  Me2aR30-histone HIST2H2A = any of Me2aR30-HIST2H2AA3 homologue H2AC18, Me2aR30-HIST2H2AB homologue H2AC21, Me2aR30-HIST2H2AC homologue H2AC20
  Me2aR30-HIST2H2AA3 homologue H2AC18: with asymmetric dimethyl-L-arginine at 30
  Me2aR30-HIST2H2AB homologue H2AC21: with asymmetric dimethyl-L-arginine at 30
  Me2aR30-HIST2H2AC homologue H2AC20: with asymmetric dimethyl-L-arginine at 30
  Me2aR30-HIST3H2A homologue H2AC25: with asymmetric dimethyl-L-arginine at 30
PMID: 21774791

Step 20: CARM1 methylates arginine-18 of histone H3
Inputs: MeR18-histone H3, Histone H3 + SAM
Outputs: Me2aR18-histone H3, MeR18-histone H3 + SAH
Compartment: nucleoplasm
Catalyst: CARM1, protein-arginine N-methyltransferase activity (EC 2.1.1)
Where:
  MeR18-histone H3, Histone H3 = any of MeR18-histone H3, Replicative histone H3
  MeR18-histone H3 = any of HIST1H3E (H3C4) {omega-N-methyl-L-arginine at 18}, H3C15 (H3C14)(2-136) {omega-N-methyl-L-arginine at 18}
  Me2aR18-histone H3, MeR18-histone H3 = any of Me2aR18-histone H3, MeR18-histone H3
  Me2aR18-histone H3 = any of HIST1H3E (H3C4) {asymmetric dimethyl-L-arginine at 18}, H3C15 (H3C14)(2-136) {asymmetric dimethyl-L-arginine at 18}
PMID: 11751582, 11341840, 11747826

Step 21: PRMT1 methylates arginine-12 of histone H2A
Inputs: MeR12-histone H2A, Histone H2A + SAM
Outputs: Me2aR12-histone H2A, MeR12-histone H2A + SAH
Compartment: nucleoplasm
Catalyst: PRMT1, protein-arginine N-methyltransferase activity (EC 2.1.1)
Where:
  MeR12-histone H2A, Histone H2A = any of Histone H2A, MeR12-histone H2A
  MeR12-histone H2A = any of MeR12-histone HIST H2A, MeR12-histone HIST2H2A, MeR12-HIST3H2A homologue H2AC25
  MeR12-histone HIST H2A = any of H2AC1 {omega-N-methyl-L-arginine at 12}, H2AC4 (H2AC8) {omega-N-methyl-L-arginine at 12}, H2AC6 {omega-N-methyl-L-arginine at 12}, MeR12-HIST1H2AG (H2AC7), MeR12-HIST1H2AH homologue H2AC12, MeR12-HIST1H2AJ homologue H2AC14
  MeR12-HIST1H2AG (H2AC7): with omega-N-methyl-L-arginine at 12
  MeR12-HIST1H2AH homologue H2AC12: with omega-N-methyl-L-arginine at 12
  MeR12-HIST1H2AJ homologue H2AC14: with omega-N-methyl-L-arginine at 12
  MeR12-histone HIST2H2A = any of MeR12-HIST2H2AA3 homologue H2AC18, MeR12-HIST2H2AB homologue H2AC21, MeR12-HIST2H2AC homologue H2AC20
  MeR12-HIST2H2AA3 homologue H2AC18: with omega-N-methyl-L-arginine at 12
  MeR12-HIST2H2AB homologue H2AC21: with omega-N-methyl-L-arginine at 12
  MeR12-HIST2H2AC homologue H2AC20: with omega-N-methyl-L-arginine at 12
  MeR12-HIST3H2A homologue H2AC25: with omega-N-methyl-L-arginine at 12
  Me2aR12-histone H2A, MeR12-histone H2A = any of MeR12-histone H2A, Me2aR12-histone H2A
  Me2aR12-histone H2A = any of Me2aR12-histone HIST1H2A, Me2aR12-histone HIST2H2A, Me2aR12-HIST3H2A homologue H2AC25
  Me2aR12-histone HIST1H2A = any of H2AC1 {asymmetric dimethyl-L-arginine at 12}, H2AC4 (H2AC8) {asymmetric dimethyl-L-arginine at 12}, H2AC6 {asymmetric dimethyl-L-arginine at 12}, Me2aR12-HIST1H2AG (H2AC7), Me2aR12-HIST1H2AH homologue H2AC12, Me2aR12-HIST1H2AJ homologue H2AC14
  Me2aR12-HIST1H2AG (H2AC7): with asymmetric dimethyl-L-arginine at 12
  Me2aR12-HIST1H2AH homologue H2AC12: with asymmetric dimethyl-L-arginine at 12
  Me2aR12-HIST1H2AJ homologue H2AC14: with asymmetric dimethyl-L-arginine at 12
  Me2aR12-histone HIST2H2A = any of Me2aR12-HIST2H2AA3 homologue H2AC18, Me2aR12-HIST2H2AB homologue H2AC21, Me2aR12-HIST2H2AC homologue H2AC20
  Me2aR12-HIST2H2AA3 homologue H2AC18: with asymmetric dimethyl-L-arginine at 12
  Me2aR12-HIST2H2AB homologue H2AC21: with asymmetric dimethyl-L-arginine at 12
  Me2aR12-HIST2H2AC homologue H2AC20: with asymmetric dimethyl-L-arginine at 12
  Me2aR12-HIST3H2A homologue H2AC25: with asymmetric dimethyl-L-arginine at 12
PMID: 21774791

Genes (43): ACTL6A, ARID1A, ARID1B, CARM1, CCND1, CDK4, COPRS, DNMT3A, H2AB2, H2AC1, H2AC12, H2AC14, H2AC18, H2AC20, H2AC21, H2AC25, H2AC6, H2AC7, H2AC8, H2AJ, H2AX, H2AZ2, H3C14, H3C4, H4C11, PBRM1, PRMT1, PRMT3, PRMT5, PRMT6, PRMT7, RBBP7, RPS2, SMARCA4, SMARCB1, SMARCC1, SMARCC2, SMARCD1, SMARCD2, SMARCD3, SMARCE1, WDR5, WDR77